# External stimuli response > temperature

Organism: Beta vulgaris
Source: MapMan bin assignment (PLAZA 5.0)

External stimuli response > temperature > sensing and signalling (3):
EL10Ac1g00059, EL10Ac1g01827, EL10Ac3g05509

External stimuli response > temperature > heat response (6):
EL10Ac2g03092, EL10Ac2g04130, EL10Ac3g05062, EL10Ac3g06729, EL10Ac5g11116, EL10Ac5g12046

External stimuli response > temperature > cold response (11):
EL10Ac6g15483, EL10Ac3g05685, EL10Ac7g16242, EL10Ac5g11301, EL10Ac4g08541, EL10Ac3g05043, EL10Ac5g12723, EL10Ac6g13391, EL10Ac9g21411, EL10Ac3g05835, EL10Ac4g08306

Identifier: 26.4
Parent bin: External stimuli response
Child terms with annotated genes: External stimuli response > temperature > sensing and signalling (3); External stimuli response > temperature > heat response (6); External stimuli response > temperature > cold response (11)
